Organism: Streptomyces benahoarensis. Proteins placed by automatic annotation (unreviewed entries).

Sub-pathway: 1-deoxy-D-xylulose 5-phosphate from D-glyceraldehyde 3-phosphate and pyruvate
Step 1 of 1: 1-deoxy-D-xylulose-5-phosphate synthase (EC 2.2.1.7). Genes: dxs (FNZ23_22505, A0A553YYF2)
  D-glyceraldehyde 3-phosphate + pyruvate + H(+) = 1-deoxy-D-xylulose 5-phosphate + CO2 [RHEA:12605]

Pathway: 1-deoxy-D-xylulose 5-phosphate biosynthesis (metabolic intermediate biosynthesis) in Streptomyces benahoarensis.
